MapMan bin: RNA processing > organelle machinery > post-transcriptional gene expression regulation > plastidial mRNA processing factor (CRP1)
Species: Petunia axillaris
Database: MapMan bin assignment (PLAZA 5.0)
Identifier: 16.11.5.2
Parent bin: RNA processing > organelle machinery > post-transcriptional gene expression regulation

Genes assigned to this bin (1):
- Peaxi162Scf00400g00113
